Protoporphyrin-IX biosynthesis in Aliiroseovarius pelagivivens

Class: Porphyrin-containing compound metabolism. Proteins placed by automatic annotation (unreviewed entries).

Sub-pathway: 5-aminolevulinate from glycine
Step 1 of 1: 5-aminolevulinate synthase (EC 2.3.1.37). Genes: hemA (ALP8811_01664, A0A2R8AKS2)
  succinyl-CoA + glycine + H(+) = 5-aminolevulinate + CO2 + CoA [RHEA:12921]

Sub-pathway: coproporphyrinogen-III from 5-aminolevulinate
Step 1 of 4: porphobilinogen synthase (EC 4.2.1.24). Genes: hemB (ALP8811_01396, A0A2R8AK07)
  2 5-aminolevulinate = porphobilinogen + 2 H2O + H(+) [RHEA:24064]
Step 2 of 4: hydroxymethylbilane synthase (EC 2.5.1.61). Genes: hemC (ALP8811_00104, A0A2R8AGE8)
  4 porphobilinogen + H2O = hydroxymethylbilane + 4 NH4(+) [RHEA:13185]
Step 4 of 4: uroporphyrinogen decarboxylase (EC 4.1.1.37). Genes: hemE (ALP8811_00103, A0A2R8AGX5)
  uroporphyrinogen III + 4 H(+) = coproporphyrinogen III + 4 CO2 [RHEA:19865]

Sub-pathway: protoporphyrinogen-IX from coproporphyrinogen-III (AdoMet route)
Step 1 of 1: coproporphyrinogen dehydrogenase (EC 1.3.98.3). Genes: hemN_1 (ALP8811_00306, A0A2R8AHF2)
  coproporphyrinogen III + 2 S-adenosyl-L-methionine = protoporphyrinogen IX + 2 5'-deoxyadenosine + 2 L-methionine + 2 CO2 [RHEA:15425]

Sub-pathway: protoporphyrin-IX from protoporphyrinogen-IX
Step 1 of 1. Genes: ALP8811_02978 (A0A2R8AT30)
  protoporphyrinogen IX + 3 A = protoporphyrin IX + 3 AH2 [RHEA:62000]
